One subsystem of KBase model GCF_001010805.1, a genome-scale metabolic model of Spongiibacter sp. IMCC21906: 15 reactions and 13 genes.
The model file names no subsystems; reactions are grouped by the subsystem or pathway that their identifiers have in BiGG, VMH, KEGG or MetaCyc, so a group may be only a fragment of its pathway.

1. L-Tyrosine:2-oxoglutarate aminotransferase, EC 2.6.1.1, 2.6.1.5, 2.6.1.57
   2-Oxoglutarate + L-Tyrosine <-> L-Glutamate + p-hydroxyphenylpyruvate  (cytosol)
   Genes: (IMCC21906_RS10790 and IMCC21906_RS04265 and IMCC21906_RS11875) or (IMCC21906_RS11825 and IMCC21906_RS05850)
   KEGG R00734

2. chorismate pyruvate-lyase (4-hydroxybenzoate-forming), EC 4.1.3.40
   Chorismate -> Pyruvate + 4-Hydroxybenzoate  (cytosol)
   Genes: IMCC21906_RS01675
   KEGG R01302

3. solanesyl-diphosphate:4-hydroxybenzoate nonaprenyltransferase, EC 2.5.1.39
   4-Hydroxybenzoate + Solanesyl diphosphate <-> PPi + H+ + Nonaprenyl-4-hydroxybenzoate  (cytosol)
   Genes: IMCC21906_RS01670
   KEGG R07273

4. all-trans-octaprenyl-diphosphate:4-hydroxybenzoate 3-octaprenyltransferase, EC 2.5.1.-, 2.5.1.39
   4-Hydroxybenzoate + Farnesylfarnesylgeraniol -> PPi + H+ + 3-Octaprenyl-4-hydroxybenzoate  (cytosol)
   Genes: IMCC21906_RS01670
   KEGG R05615

5. 3-octaprenyl-4-hydroxybenzoate carboxy-lyase, EC 4.1.1.-
   H+ + 3-Octaprenyl-4-hydroxybenzoate -> CO2 + 2-Octaprenylphenol  (cytosol)
   Genes: IMCC21906_RS02965 or IMCC21906_RS15835
   KEGG R04986

6. rxn03394, EC 1.14.13.-
   NADPH + O2 + H+ + 2-Octaprenylphenol -> H2O + NADP + 2-Octaprenyl-6-hydroxyphenol  (cytosol)
   Genes: IMCC21906_RS14130
   KEGG R04987

7. S-adenosyl-L-methionine:3-(all-trans-octaprenyl)benzene-1,2-diol 2-O-methyltransferase, EC 2.1.1.222
   S-Adenosyl-L-methionine + 2-Octaprenyl-6-hydroxyphenol <-> S-Adenosyl-homocysteine + H+ + 2-Octaprenyl-6-methoxyphenol  (cytosol)
   Genes: IMCC21906_RS11850
   KEGG R04988

8. 3-demethylubiquinone-9 3-o-methyltransferase, EC 2.1.1.64
   S-Adenosyl-L-methionine + 2-Octaprenyl-3-methyl-5-hydroxy-6-methoxy-1,4-benzoquinone <-> S-Adenosyl-homocysteine + H+ + Ubiquinone-8  (cytosol)
   Genes: IMCC21906_RS11850
   KEGG R05614

9. (1R,6R)-6-hydroxy-2-succinylcyclohexa-2,4-diene-1-carboxylate hydrolyase (2-succinylbenzoate-forming), EC 4.2.1.113
   SHCHC -> H2O + Succinylbenzoate  (cytosol)
   KEGG R04031

10. O-Succinylbenzoate:CoA ligase (AMP-forming), EC 6.2.1.26
   ATP + CoA + Succinylbenzoate -> PPi + AMP + H+ + Succinylbenzoyl-CoA  (cytosol)
   KEGG R04030

11. O-Succinylbenzoyl-CoA 1,4-dihydroxy-2-naphthoate-lyase, EC 4.1.3.36
   Succinylbenzoyl-CoA -> CoA + 1-4-Dihydroxy-2-naphthoate  (cytosol)
   Genes: IMCC21906_RS06865
   KEGG R04150

12. 4-(2-carboxyphenyl)-4-oxobutanoyl-CoA dehydratase (cyclizing), EC 4.1.3.36
   H+ + Succinylbenzoyl-CoA -> H2O + 1,4-Dihydroxy-2-naphthoyl-CoA  (cytosol)
   Genes: IMCC21906_RS06865
   KEGG R07263

13. rxn03397_c0, EC 2.1.1.201
   S-Adenosyl-L-methionine + 2-Octaprenyl-6-methoxy-1,4-benzoquinone -> S-Adenosyl-homocysteine + H+ + 2-Octaprenyl-3-methyl-6-methoxy-1,4-benzoquinone  (cytosol)
   KEGG R04990

14. 2-Octaprenyl-3-methyl-6-methoxy-1,4-benzoquinone ,NADPH2:oxygen oxidoreductase, EC 1.14.13.-
   NADPH + O2 + H+ + 2-Octaprenyl-3-methyl-6-methoxy-1,4-benzoquinone -> H2O + NADP + 2-Octaprenyl-3-methyl-5-hydroxy-6-methoxy-1,4-benzoquinone  (cytosol)
   Genes: IMCC21906_RS03845
   KEGG R06146

15. Chorismate hydroxymutase, EC 5.4.4.2, 5.4.99.6
   Chorismate -> Isochorismate  (cytosol)
   KEGG R01717

Subsystem: Ubiquinone and other terpenoid-quinone biosynthesis